Bacterial secretion system - Nocardia cyriacigeorgica
KEGG pathway ncy03070
Organism: Nocardia cyriacigeorgica (Prokaryotes > Bacteria > Actinomycetota > Nocardia)
The steps and any description are KEGG's general ones. This genome's genes are matched to them by orthology.
Class: Environmental Information Processing > Membrane transport

[Genes]
- NOCYR_0246: protein of unknown function [K03072]
- secD (NOCYR_3582): preprotein translocase subunit SecD [K03072]
- secF (NOCYR_3581): Protein-export membrane protein secF [K03074]
- secE (NOCYR_4905): preprotein translocase subunit SecE [K03073]
- secG (NOCYR_3471): preprotein translocase subunit SecG [K03075]
- secY (NOCYR_0828): preprotein translocase subunit SecY [K03076]
- NOCYR_3583: putative SecYEG protein translocase auxillary subunit [K03210]
- oxaA (NOCYR_3344): Membrane protein oxaA [K03217]
- oxaA (NOCYR_5567): membrane protein translocase component YidC [K03217]
- secA (NOCYR_4323): Protein translocase subunit secA [K03070; EC 7.4.2.8]
- ftsY (NOCYR_3878): cell division protein FtsY [K03110]
- ffh (NOCYR_3873): signal recognition particle protein [K03106; EC 3.6.5.4]
- tatA (NOCYR_3330): TatABCE protein translocation system subunit [K03116]
- tatB (NOCYR_4476): Sec-independent protein translocase protein tatB homolog [K03117]
- tatC (NOCYR_3329): Sec-independent protein translocase, TatC subunit [K03118]
